A KEGG organism pathway
Organism: Shewanella psychrotolerans (Prokaryotes > Bacteria > other Gammaproteobacteria > Shewanella)
Genes are placed on KEGG's reference pathway by orthology. The organism may not use every step.
Only part of this genome's gene assignments is listed here.

## Genes
  cysE (K0I62_07920): serine O-acetyltransferase [K00640; EC 2.3.1.30]

This pathway is Exopolysaccharide biosynthesis - Shewanella psychrotolerans.
KEGG pathway spsj00543
Class: Metabolism > Glycan biosynthesis and metabolism

Extracellular polysaccharides or exopolysaccharides (EPS) are diverse macromolecules synthesized by microorganisms and secreted into the surrounding environment. Major parts of biofilms for bacterial communities are formed by exopolysaccharides, such as colonic acid, alginate, Psl polysaccharide, poly-N-acetyl-glucosamine and vibrio polysaccharide. Other examples of EPSs include amylovoran and stewartan in plant-pathogenic bacteria, as well as industrially used xanthan.
